Pathway: Bacterial secretion system - Histophilus somni 2336
KEGG pathway hsm03070
Organism: Histophilus somni 2336 (Prokaryotes > Bacteria > other Gammaproteobacteria > Histophilus)
The steps and any description are KEGG's general ones. This genome's genes are matched to them by orthology.
Class: Environmental Information Processing > Membrane transport

Genes
HSM_0304: protein-export membrane protein SecD [K03072]
HSM_0305: protein-export membrane protein SecF [K03074]
HSM_0062: preprotein translocase, SecE subunit [K03073]
HSM_0306: preprotein translocase, SecG subunit [K03075]
HSM_1973: preprotein translocase, SecY subunit [K03076]
HSM_0303: preprotein translocase, YajC subunit [K03210]
HSM_2018: 60 kDa inner membrane insertion protein [K03217]
HSM_1468: preprotein translocase, SecA subunit [K03070; EC 7.4.2.8]
HSM_0739: signal recognition particle-docking protein FtsY [K03110]
HSM_0022: protein-export protein SecB [K03071]
HSM_0220: signal recognition particle protein [K03106; EC 3.6.5.4]
HSM_1658: twin-arginine translocation protein, TatA/E family subunit [K03116]
HSM_1659: twin-arginine translocation protein, TatB subunit [K03117]
HSM_1660: Sec-independent protein translocase, TatC subunit [K03118]
